Proline degradation

Organism: Corymbia citriodora
Source: Plant Reactome R-CCI-1119337; GO: L-proline catabolic process (GO:0006562)

Inferred computationally, by protein orthology, from the curated rice pathway; names of forms and residue numbers follow that pathway's proteins.

Part of: Amino acid catabolism

Steps in order:

Step 1: Proline dehydrogenase
FAD + L-Pro → FADH2 + 1PYR-5COOH
Location: mitochondrial matrix
Catalysed by: gene-BT93_I0239, proline dehydrogenase activity (EC 1.5.5.2)
Where:
  L-Pro = L-proline zwitterion
  1PYR-5COOH = (S)-1-pyrroline-5-carboxylate
Leads to: step 2

Step 2: 1-pyrroline-5-carboxylate dehydrogenase
H2O + 1PYR-5COOH [mitochondrial matrix] + NAD+ [mitochondrial matrix] → NADH [mitochondrial matrix] + L-Glu [mitochondrial matrix]
Catalysed by: Aldehyde dehydrogenase [mitochondrial matrix], L-glutamate gamma-semialdehyde dehydrogenase (NAD+) activity (EC 1.2.1.88)
Where:
  L-Glu = L-glutamate(1-)
  Aldehyde dehydrogenase = any of gene-BT93_F3412, Homologues of Aldehyde dehydrogenase, gene-BT93_C2364
  Homologues of Aldehyde dehydrogenase = any of gene-BT93_B0165, gene-BT93_K0296

Members (5): gene-BT93_B0165, gene-BT93_C2364, gene-BT93_F3412, gene-BT93_I0239, gene-BT93_K0296